# D-Amino acid metabolism - Arcanobacterium phocisimile
KEGG pathway apho00470
Organism: Arcanobacterium phocisimile (Prokaryotes > Bacteria > Actinomycetota > Arcanobacterium)
The steps and any description are KEGG's general ones. This genome's genes are matched to them by orthology.
Class: Metabolism > Metabolism of other amino acids

## Reactions
- L-Alanine <=> D-Alanine (R00401, EC 5.1.1.1). Catalysed by alanine racemase: alr (JTE88_06840).
- D-Alanine => D-Alanyl-D-alanine. ATP + 2 D-Alanine <=> ADP + Orthophosphate + D-Alanyl-D-alanine (R01150, EC 6.3.2.4). Catalysed by D-alanine-D-alanine ligase: JTE88_05525.
- D-Glutamate => UDP-N-acetylmuramoyl-L-alanyl-D-glutamate. ATP + UDP-N-acetylmuramoyl-L-alanine + D-Glutamate <=> ADP + Orthophosphate + UDP-N-acetylmuramoyl-L-alanyl-D-glutamate (R02783, EC 6.3.2.9). Catalysed by UDP-N-acetylmuramoylalanine--D-glutamate ligase: murD (JTE88_03305).
- L-Glutamate <=> D-Glutamate (R00260, EC 5.1.1.3). Catalysed by glutamate racemase: JTE88_05675.
